Organism: Rhizophagus irregularis. Proteins placed by automatic annotation (unreviewed entries).

Sub-pathway: GMP from XMP (L-Gln route)
Step 1 of 1: GMP synthase (glutamine-hydrolyzing) (EC 6.3.5.2). Genes: RhiirA4_451943 (A0A2I1FWV5)
  XMP + L-glutamine + ATP + H2O = GMP + L-glutamate + AMP + diphosphate + 2 H(+) [RHEA:11680]

Pathway: GMP biosynthesis (purine metabolism) in Rhizophagus irregularis.
